# RELN
Organism: Sus scrofa

Receptors in cell-cell communication lists:
1. EFNB3: listed by ConnectomeDB2025; inferred from the human pair; PMID 21460838
2. ITGA2B: listed by ConnectomeDB2025; inferred from the human pair; PMID 28943410
3. ITGA3: listed by ConnectomeDB2025; inferred from the human pair; PMID 10939329
4. ITGB1 (Integrin beta-1): listed by ConnectomeDB2025; inferred from the human pair; PMID 10939329
5. ITGB3: listed by ConnectomeDB2025; inferred from the human pair; PMID 28943410
6. LRP8: listed by ConnectomeDB2025; inferred from the human pair; PMID 10571240, 12167620, 12670700, 12899622
7. STAB2: listed by ConnectomeDB2025; inferred from the human pair; PMID 36325910
8. VLDLR: listed by ConnectomeDB2025; inferred from the human pair; PMID 10571240, 10571241, 12899622